One subsystem of Roseitalea-porphyridii (paromita98/RECONSTRUCTION-OF-GENOME-SCALE-METABOLIC-MODEL), a genome-scale metabolic model of Roseitalea porphyridii: 7 reactions and 3 genes.

- ATP + Sulfate <-> PPi + APS in the cytosol. ATP:sulfate adenylyltransferase (EC 2.7.7.4), encoded by NZ_CP036532_1_1078015_1078902 and NZ_CP036532_1_1078905_1080290.
- ATP + APS -> H+ + ADP + 3-phosphoadenylylsulfate in the cytosol. ATP:adenylylsulfate 3'-phosphotransferase (EC 2.7.1.25), encoded by NZ_CP036532_1_1078914_1080806.
- 3-phosphoadenylylsulfate + trdrd -> H+ + Adenosine 3-5-bisphosphate + Sulfite + trdox in the cytosol. adenosine 3',5'-bisphosphate,sulfite:oxidized-thioredoxin oxidoreductase (3'-phosphoadenosine-5'-phosphosulfate -forming) (EC 1.8.4.8), no gene assigned.
- 6 H+ + Sulfite + 6 Reducedferredoxin -> 3 H2O + H2S + 6 Oxidizedferredoxin in the cytosol. sulphite reductase (EC 1.8.7.1), no gene assigned.
- 3-phosphoadenylylsulfate + glutaredoxin (reduced) -> H+ + Adenosine 3-5-bisphosphate + Sulfite + glutaredoxin (oxidized) in the cytosol. phosphoadenylyl-sulfate reductase (glutaredoxin) (EC 1.8.4.8), no gene assigned.
- ATP + Selenate -> PPi + H+ + Adenylylselenate in the cytosol. ATP:selenate adenylyltransferase (EC 2.7.7.4), encoded by NZ_CP036532_1_1078015_1078902 and NZ_CP036532_1_1078905_1080290.
- ATP + Adenylylselenate -> H+ + ADP + 3'-Phosphoadenylylselenate in the cytosol. ATP:adenylylsulfate 3'-phosphotransferase (EC 2.7.1.25), encoded by NZ_CP036532_1_1078914_1080806.

Genes: NZ_CP036532_1_1078914_1080806, NZ_CP036532_1_1078015_1078902, NZ_CP036532_1_1078905_1080290

Subsystem: PWY1ZNC-1